Cell wall biosynthesis in Actinomyces oris T14V
Subsystem of AGORA2 Actinomyces oris T14V, a genome-scale metabolic model of Actinomyces oris T14V, version 2.01. It holds 36 reactions and 21 genes.

1. CDP-glycerol polyglycerophosphate glycerophosphotransferase (CDPGLYCGPT)
   N-Acetyl-beta-D-mannosaminyl-1,4-N-acetyl-D- glucosaminyldiphosphoundecaprenol + 45 CDPglycerol <=> 45 CMP + 45 H+ + Prenol-45n teichoic acid  (cytosol)
   Genes: Actinomyces_oris_T14V__.RAST.CDS.163 and unknown gene

2. D-alanine-polyphosphoribitol ligase (ALAPGPL)
   45 D-alanine + 45 ATP + Prenol-45n teichoic acid => 45 AMP + 45 H2O + 45 Diphosphate + Prenol-45n teichoic acid-alanine substituted  (cytosol)

3. Teichoic acid D-alanine substituted export (TECAAE)
   Peptidoglycan polymer (n-1 subunits) + Prenol-45n teichoic acid-alanine substituted <=> glycerol teichoic acid (n=45), linked, D-ala substituted + Undecaprenyl phosphate  (cytosol)
   Genes: (Actinomyces_oris_T14V__.RAST.CDS.1676 or Actinomyces_oris_T14V__.RAST.CDS.158 or Actinomyces_oris_T14V__.RAST.CDS.320) and unknown gene

4. UDP-N-acetylglucosamine:undecaprenylphosphate N-acetylglucosamine -1-phosphate transferase (ACGAMT), EC 2.7.8.33
   UDP-N-acetyl-alpha-D-glucosamine(2-) + Undecaprenyl phosphate => UMP + Undecaprenyl diphospho N-acetyl-glucosamine  (cytosol)
   Genes: Actinomyces_oris_T14V__.RAST.CDS.297 or Actinomyces_oris_T14V__.RAST.CDS.154

5. Minor teichoic acid synthesis (n=30) (TECA4S)
   H2O + 30 UDP-N-acetyl-D-galactosamine(2-) + 30 UDPglucose <=> minor teichoic acid (acetylgalactosamine glucose phosphate, n=30) + 30 UDP + 30 UMP  (cytosol)

6. teichuronic acid n=45 unlinked GalNAc-GlcA repeated (TEICH45)
   45 UDP-N-acetyl-D-galactosamine(2-) + 45 UDP-D-glucuronate <=> 45 H+ + teichuronic acid (GlcA + GalNac, 45 repeating unit) + 45 UDP + 45 UMP  (cytosol)
   Genes: unknown genes and Actinomyces_oris_T14V__.RAST.CDS.1950 and unknown genes

7. phospho-N-acetylmuramoyl-pentapeptide-transferase (gamma-glutamate) (PAPPT2), EC 2.7.8.13
   UDP-N-acetylmuramoyl-L-alanyl-gamma-D-glutamyl-L-lysyl-D-alanyl-D-alanine + Undecaprenyl phosphate => Undecaprenyl-diphospho-N-acetylmuramoyl-L-alanyl-gamma-D-glutamyl-L-lysyl-D-alanyl-D-alanine + UMP  (cytosol)
   Genes: Actinomyces_oris_T14V__.RAST.CDS.2057

8. UDP-N-acetylglucosamine-N-acetylmuramyl-(pentapeptide)pyrophosphoryl-undecaprenol N-acetylglucosamine transferase (UAGPT2), EC 2.4.1.227
   Undecaprenyl-diphospho-N-acetylmuramoyl-L-alanyl-gamma-D-glutamyl-L-lysyl-D-alanyl-D-alanine + UDP-N-acetyl-alpha-D-glucosamine(2-) => H+ + Undecaprenyl-diphospho-N-acetylmuramoyl-(N-acetylglucosamine)-L-alanyl-gamma-D-glutamyl-L-lysyl-D-alanyl-D-alanine + UDP  (cytosol)
   Genes: Actinomyces_oris_T14V__.RAST.CDS.2060

9. glutamine synthetase (uaaGgla) (GLNSP2), EC 6.3.1.2
   ATP + Ammonium + Undecaprenyl-diphospho-N-acetylmuramoyl-(N-acetylglucosamine)-L-alanyl-gamma-D-glutamyl-L-lysyl-D-alanyl-D-alanine => ADP + H+ + phosphate + Undecaprenyl-diphospho-N-acetylmuramoyl-(N-acetylglucosamine)-L-alanyl-D-isoglutaminyl-L-lysyl-D-alanyl-D-alanine  (cytosol)
   Genes: Actinomyces_oris_T14V__.RAST.CDS.2208 or Actinomyces_oris_T14V__.RAST.CDS.2214

10. phospho-N-acetylmuramoyl-pentapeptide-transferase (meso-2,6-diaminopimelate) (PAPPT3), EC 2.7.8.13
   Undecaprenyl phosphate + UDP-N-acetylmuramoyl-L-alanyl-D-glutamyl-meso-2,6-diaminopimeloyl-D-alanyl-D-alanine => Undecaprenyl-diphospho-N-acetylmuramoyl-L-alanyl-D-glutamyl-meso-2,6-diaminopimeloyl-D-alanyl-D-alanine + UMP  (cytosol)
   Genes: Actinomyces_oris_T14V__.RAST.CDS.2057

11. UDP-N-acetylglucosamine-N-acetylmuramyl-(pentapeptide)pyrophosphoryl-undecaprenol N-acetylglucosamine transferase (UAGPT3), EC 2.4.1.227
   UDP-N-acetyl-alpha-D-glucosamine(2-) + Undecaprenyl-diphospho-N-acetylmuramoyl-L-alanyl-D-glutamyl-meso-2,6-diaminopimeloyl-D-alanyl-D-alanine => H+ + Undecaprenyl-diphospho-N-acetylmuramoyl-(N-acetylglucosamine)-L-ala-D-glu-meso-2,6-diaminopimeloyl-D-ala-D-ala + UDP  (cytosol)
   Genes: Actinomyces_oris_T14V__.RAST.CDS.2060

12. glutamine synthetase (uaagmda) (GLNSP3), EC 6.3.1.2
   ATP + Ammonium + Undecaprenyl-diphospho-N-acetylmuramoyl-(N-acetylglucosamine)-L-ala-D-glu-meso-2,6-diaminopimeloyl-D-ala-D-ala => ADP + H+ + phosphate + Undecaprenyl-diphospho-N-acetylmuramoyl-(N-acetylglucosamine)-L-alanyl-D-glutaminyl-meso-2,6-diaminopimeloyl-D-alanyl-D-alanine  (cytosol)
   Genes: Actinomyces_oris_T14V__.RAST.CDS.2208 or Actinomyces_oris_T14V__.RAST.CDS.2214

13. Peptidoglycan subunit synthesis (PEPGLY)
   Peptidoglycan polymer (n-1 subunits) + H+ + Undecaprenyl-diphospho-N-acetylmuramoyl-(N-acetylglucosamine)-L-ala-D-glu-meso-2,6-diaminopimeloyl-D-ala-D-ala => Peptidoglycan polymer (n subunits) + CO2 + Undecaprenyl diphosphate  (cytosol)
   Genes: Actinomyces_oris_T14V__.RAST.CDS.806 or Actinomyces_oris_T14V__.RAST.CDS.1051

14. undecaprenyl-diphosphatase (UDCPDP), EC 3.6.1.27
   H2O + Undecaprenyl diphosphate => H+ + phosphate + Undecaprenyl phosphate  (cytosol)
   Genes: Actinomyces_oris_T14V__.RAST.CDS.1741

15. Teichoic acid glucose substituted export (TECAGE)
   Peptidoglycan polymer (n-1 subunits) + Prenol-45n teichoic acid-glucose substituted <=> glycerol teichoic acid (n=45), linked, glucose substituted + Undecaprenyl phosphate  (cytosol)
   Genes: unknown gene and (Actinomyces_oris_T14V__.RAST.CDS.320 or Actinomyces_oris_T14V__.RAST.CDS.1676 or Actinomyces_oris_T14V__.RAST.CDS.158)

16. Teichoic acid unsubstituted export (TECAUE)
   Peptidoglycan polymer (n-1 subunits) + Prenol-45n teichoic acid <=> glycerol teichoic acid (n=45), linked, unsubstituted + Undecaprenyl phosphate  (cytosol)
   Genes: (Actinomyces_oris_T14V__.RAST.CDS.158 or Actinomyces_oris_T14V__.RAST.CDS.1676 or Actinomyces_oris_T14V__.RAST.CDS.320) and unknown gene

17. Polyglycerol-phosphate alpha-glucosyltransferase (PGPGT)
   Prenol-45n teichoic acid + 45 UDPglucose <=> 45 H+ + Prenol-45n teichoic acid-glucose substituted + 45 UDP  (cytosol)

18. glucosamine-1-phosphate N-acetyltransferase (G1PACT), EC 2.3.1.157
   Acetyl-CoA + D-Glucosamine 1-phosphate => N-Acetyl-D-glucosamine 1-phosphate + CoA + H+  (cytosol)
   Genes: Actinomyces_oris_T14V__.RAST.CDS.1398 and Actinomyces_oris_T14V__.RAST.CDS.1398

19. glutamine synthetase (uaaAgld) (GLNSP1), EC 6.3.1.2
   ATP + Ammonium + Undecaprenyl-diphospho-N-acetylmuramoyl-(N-acetylglucosamine)-L-alanyl-D-glutamyl-L-lysyl-D-alanyl-D-alanine => ADP + H+ + phosphate + Undecaprenyl-diphospho-N-acetylmuramoyl-(N-acetylglucosamine)-L-alanyl-D-glutaminyl-L-lysyl-D-alanyl-D-alanine  (cytosol)
   Genes: Actinomyces_oris_T14V__.RAST.CDS.2208 or Actinomyces_oris_T14V__.RAST.CDS.2214

20. phosphoglucosamine mutase (PGAMT), EC 5.4.2.10
   D-Glucosamine 1-phosphate <=> D-Glucosamine 6-phosphate  (cytosol)
   Genes: Actinomyces_oris_T14V__.RAST.CDS.403

21. DTDP-4-Dehydrorhamnose 3, 5-Epimerase (TDPDRE), EC 5.1.3.13
   dTDP-4-dehydro-6-deoxy-alpha-D-glucose(2-) => dTDP-4-dehydro-6-deoxy-L-mannose(2-)  (cytosol)
   Genes: Actinomyces_oris_T14V__.RAST.CDS.1684 or Actinomyces_oris_T14V__.RAST.CDS.1681

22. myristoyl-lipoteichoic acid synthesis (n=24), linked, N-acetylglucosamine substituted (TECA5S140), EC 2.7.8.-
   Myristoyllipoteichoic acid (n=24), linked, unsubstituted + 24 UDP-N-acetyl-alpha-D-glucosamine(2-) <=> 24 H+ + Myristoyllipoteichoic acid (n=24), linked, N-acetyl-D-glucosamine + 24 UDP  (cytosol)
   Genes: Actinomyces_oris_T14V__.RAST.CDS.297 or Actinomyces_oris_T14V__.RAST.CDS.154

23. palmitoyl-lipoteichoic acid synthesis (n=24), linked, N-acetylglucosamine substituted (TECA5S160), EC 2.7.8.-
   Palmitoyllipoteichoic acid (n=24), linked, unsubstituted + 24 UDP-N-acetyl-alpha-D-glucosamine(2-) <=> 24 H+ + Palmitoyllipoteichoic acid (n=24), linked, N-acetyl-D-glucosamine + 24 UDP  (cytosol)
   Genes: Actinomyces_oris_T14V__.RAST.CDS.154 or Actinomyces_oris_T14V__.RAST.CDS.297

24. stearoyl-lipoteichoic acid synthesis (n=24), linked, N-acetylglucosamine substituted (TECA5S180), EC 2.7.8.-
   Stearoyllipoteichoic acid (n=24), linked, unsubstituted + 24 UDP-N-acetyl-alpha-D-glucosamine(2-) <=> 24 H+ + Stearoyllipoteichoic acid (n=24), linked, N-acetyl-D-glucosamine + 24 UDP  (cytosol)
   Genes: Actinomyces_oris_T14V__.RAST.CDS.154 or Actinomyces_oris_T14V__.RAST.CDS.297

25. anteisopentadecanoyl-lipoteichoic acid synthesis (n=24), linked, N-acetylglucosamine substituted (TECA5SAI15), EC 2.7.8.-
   Anteisopentadecanoyllipoteichoic acid (n=24), linked, unsubstituted + 24 UDP-N-acetyl-alpha-D-glucosamine(2-) <=> Anteisopentadecanoyllipoteichoic acid (n=24), linked, N-acetyl-D-glucosamine + 24 H+ + 24 UDP  (cytosol)
   Genes: Actinomyces_oris_T14V__.RAST.CDS.297 or Actinomyces_oris_T14V__.RAST.CDS.154

26. anteisoheptadecanoyl-lipoteichoic acid synthesis (n=24), linked, N-acetylglucosamine substituted (TECA5SAI17), EC 2.7.8.-
   Anteisoheptadecanoyllipoteichoic acid (n=24), linked, unsubstituted + 24 UDP-N-acetyl-alpha-D-glucosamine(2-) <=> Anteisoheptadecanoyllipoteichoic acid (n=24), linked, N-acetyl-D-glucosamine + 24 H+ + 24 UDP  (cytosol)
   Genes: Actinomyces_oris_T14V__.RAST.CDS.154 or Actinomyces_oris_T14V__.RAST.CDS.297

27. isotetradecanoyl-lipoteichoic acid synthesis (n=24), linked, N-acetylglucosamine substituted (TECA5SI14), EC 2.7.8.-
   Isotetradecanoyllipoteichoic acid (n=24), linked, unsubstituted + 24 UDP-N-acetyl-alpha-D-glucosamine(2-) <=> 24 H+ + Isotetradecanoyllipoteichoic acid (n=24), linked, N-acetyl-D-glucosamine + 24 UDP  (cytosol)
   Genes: Actinomyces_oris_T14V__.RAST.CDS.297 or Actinomyces_oris_T14V__.RAST.CDS.154

28. isopentadecanoyl-lipoteichoic acid synthesis (n=24), linked, N-acetylglucosamine substituted (TECA5SI15), EC 2.7.8.-
   Isopentadecanoyllipoteichoic acid (n=24), linked, unsubstituted + 24 UDP-N-acetyl-alpha-D-glucosamine(2-) <=> 24 H+ + Isopentadecanoyllipoteichoic acid (n=24), linked, N-acetyl-D-glucosamine + 24 UDP  (cytosol)
   Genes: Actinomyces_oris_T14V__.RAST.CDS.297 or Actinomyces_oris_T14V__.RAST.CDS.154

29. isohexadecanoyl-lipoteichoic acid synthesis (n=24), linked, N-acetylglucosamine substituted (TECA5SI16), EC 2.7.8.-
   Isohexadecanoyllipoteichoic acid (n=24), linked, unsubstituted + 24 UDP-N-acetyl-alpha-D-glucosamine(2-) <=> 24 H+ + Isohexadecanoyllipoteichoic acid (n=24), linked, N-acetyl-D-glucosamine + 24 UDP  (cytosol)
   Genes: Actinomyces_oris_T14V__.RAST.CDS.297 or Actinomyces_oris_T14V__.RAST.CDS.154

30. isoheptadecanoyl-lipoteichoic acid synthesis (n=24), linked, N-acetylglucosamine substituted (TECA5SI17), EC 2.7.8.-
   Isoheptadecanoyllipoteichoic acid (n=24), linked, unsubstituted + 24 UDP-N-acetyl-alpha-D-glucosamine(2-) <=> 24 H+ + Isoheptadecanoyllipoteichoic acid (n=24), linked, N-acetyl-D-glucosamine + 24 UDP  (cytosol)
   Genes: Actinomyces_oris_T14V__.RAST.CDS.154 or Actinomyces_oris_T14V__.RAST.CDS.297

31. UDP-N-acetylenolpyruvoylglucosamine reductase (UAPGR), EC 1.1.1.158
   H+ + NADPH + UDP-N-acetyl-3-O-(1-carboxyvinyl)-D-glucosamine => NADP+ + UDP-N-acetylmuramate  (cytosol)
   Genes: Actinomyces_oris_T14V__.RAST.CDS.483

32. UDP-N-acetylmuramoyl-L-alanine synthetase (UAMAS), EC 6.3.2.8
   L-alanine + ATP + UDP-N-acetylmuramate => ADP + H+ + phosphate + UDP-N-acetylmuramoyl-L-alanine  (cytosol)
   Genes: Actinomyces_oris_T14V__.RAST.CDS.2061

33. UDP-N-acetylmuramoyl-L-alanyl-D-glutamate synthetase (UAMAGS), EC 6.3.2.9
   ATP + D-Glutamate + UDP-N-acetylmuramoyl-L-alanine => ADP + H+ + phosphate + UDP-N-acetylmuramoyl-L-alanyl-D-glutamate  (cytosol)
   Genes: Actinomyces_oris_T14V__.RAST.CDS.2058

34. UDP-N-acetylmuramoyl-L-alanyl-D-glutamyl-meso-2,6-diaminopimelate synthetase (UAAGDS), EC 6.3.2.13
   meso-2,6-Diaminoheptanedioate + ATP + UDP-N-acetylmuramoyl-L-alanyl-D-glutamate => ADP + H+ + phosphate + UDP-N-acetylmuramoyl-L-alanyl-D-gamma-glutamyl-meso-2,6-diaminopimelate  (cytosol)

35. UDP-N-acetylmuramoyl-L-alanyl-D-glutamyl-meso-2,6-diaminopimeloyl-D-alanyl-D-alanine synthetase (UGMDDS), EC 6.3.2.15
   D-Alanyl-D-alanine + ATP + UDP-N-acetylmuramoyl-L-alanyl-D-gamma-glutamyl-meso-2,6-diaminopimelate => ADP + H+ + phosphate + UDP-N-acetylmuramoyl-L-alanyl-D-glutamyl-meso-2,6-diaminopimeloyl-D-alanyl-D-alanine  (cytosol)

36. Undecaprenyl diphosphate synthase (UDCPDPS), EC 2.5.1.31
   Farnesyl diphosphate + 8 Isopentenyl diphosphate => 8 Diphosphate + Undecaprenyl diphosphate  (cytosol)

Genes: Actinomyces_oris_T14V__.RAST.CDS.297, Actinomyces_oris_T14V__.RAST.CDS.154, Actinomyces_oris_T14V__.RAST.CDS.163, Actinomyces_oris_T14V__.RAST.CDS.1398, Actinomyces_oris_T14V__.RAST.CDS.2208, Actinomyces_oris_T14V__.RAST.CDS.2214, Actinomyces_oris_T14V__.RAST.CDS.2057, Actinomyces_oris_T14V__.RAST.CDS.806, Actinomyces_oris_T14V__.RAST.CDS.1051, Actinomyces_oris_T14V__.RAST.CDS.403, Actinomyces_oris_T14V__.RAST.CDS.1684, Actinomyces_oris_T14V__.RAST.CDS.1681, Actinomyces_oris_T14V__.RAST.CDS.1676, Actinomyces_oris_T14V__.RAST.CDS.158, Actinomyces_oris_T14V__.RAST.CDS.320, Actinomyces_oris_T14V__.RAST.CDS.1950, Actinomyces_oris_T14V__.RAST.CDS.2060, Actinomyces_oris_T14V__.RAST.CDS.2058, Actinomyces_oris_T14V__.RAST.CDS.2061, Actinomyces_oris_T14V__.RAST.CDS.483, Actinomyces_oris_T14V__.RAST.CDS.1741